Pathway: Alanine, aspartate and glutamate metabolism - Pseudoduganella plicata
KEGG pathway mpli00250
Organism: Pseudoduganella plicata (Prokaryotes > Bacteria > Betaproteobacteria > Pseudoduganella)
Genes are placed on KEGG's reference pathway by orthology. The organism may not use every step.
Class: Metabolism > Amino acid metabolism

[Reactions]
Succinate semialdehyde => Succinate. Succinate semialdehyde + NAD+ + H2O <=> Succinate + NADH + H+ (R00713, EC 1.2.1.16). Catalysed by succinate-semialdehyde dehydrogenase / glutarate-semialdehyde dehydrogenase: gabD (E1742_15705).
Succinate semialdehyde => Succinate. Succinate semialdehyde + NADP+ + H2O <=> Succinate + NADPH + H+ (R00714, EC 1.2.1.16, 1.2.1.79). Catalysed by succinate-semialdehyde dehydrogenase / glutarate-semialdehyde dehydrogenase: gabD.
L-Glutamate <=> Ammonia + 2-Oxoglutarate. L-Glutamate + NAD+ + H2O <=> 2-Oxoglutarate + Ammonia + NADH + H+ (R00243, EC 1.4.1.2, 1.4.1.3). Catalysed by glutamate dehydrogenase (NAD(P)+): E1742_25450; glutamate dehydrogenase: E1742_14525.
L-Glutamate <=> Ammonia + 2-Oxoglutarate. L-Glutamate + NADP+ + H2O <=> 2-Oxoglutarate + Ammonia + NADPH + H+ (R00248, EC 1.4.1.13, 1.4.1.3). Catalysed by glutamate dehydrogenase (NAD(P)+): E1742_25450; glutamate synthase (NADPH) large chain: E1742_16780; glutamate synthase (NADPH) small chain: E1742_16785.
L-Glutamine + 2-Oxoglutarate => L-Glutamate. 2 L-Glutamate + NADP+ <=> L-Glutamine + 2-Oxoglutarate + NADPH + H+ (R00114, EC 1.4.1.13). Catalysed by glutamate synthase (NADPH) large chain: E1742_16780; glutamate synthase (NADPH) small chain: E1742_16785.
L-Glutamate => L-Glutamine. ATP + L-Glutamate + Ammonia <=> ADP + Orthophosphate + L-Glutamine (R00253, EC 6.3.1.2). Catalysed by glutamine synthetase: E1742_13630.
L-Glutamine => Ammonia + L-Glutamate. L-Glutamine + H2O <=> L-Glutamate + Ammonia (R00256, EC 6.3.5.5). Catalysed by carbamoyl-phosphate synthase large subunit: carB (E1742_25675); carbamoyl-phosphate synthase small subunit: carA (E1742_25670).
L-Glutamine => Carbamoyl phosphate. 2 ATP + L-Glutamine + HCO3- + H2O <=> 2 ADP + Orthophosphate + L-Glutamate + Carbamoyl phosphate (R00575, EC 6.3.5.5). Catalysed by carbamoyl-phosphate synthase large subunit: carB; carbamoyl-phosphate synthase small subunit: carA.
L-Glutamine => D-Glucosamine 6-phosphate. L-Glutamine + D-Fructose 6-phosphate <=> L-Glutamate + D-Glucosamine 6-phosphate (R00768, EC 2.6.1.16). Catalysed by glutamine---fructose-6-phosphate transaminase (isomerizing): glmS (E1742_16010).
L-Glutamine => 5-Phosphoribosylamine. 5-Phosphoribosylamine + Diphosphate + L-Glutamate <=> L-Glutamine + 5-Phospho-alpha-D-ribose 1-diphosphate + H2O (R01072, EC 2.4.2.14). Catalysed by amidophosphoribosyltransferase: purF (E1742_08875).
(S)-1-Pyrroline-5-carboxylate <=> L-Glutamate. (S)-1-Pyrroline-5-carboxylate + NAD+ + 2 H2O <=> L-Glutamate + NADH + H+ (R00707, EC 1.2.1.88). Catalysed by RHH-type transcriptional regulator, proline utilization regulon repressor / proline dehydrogenase / delta 1-pyrroline-5-carboxylate dehydrogenase: putA (E1742_15945).
(S)-1-Pyrroline-5-carboxylate <=> L-Glutamate. (S)-1-Pyrroline-5-carboxylate + NADP+ + 2 H2O <=> L-Glutamate + NADPH + H+ (R00708, EC 1.2.1.88). Catalysed by RHH-type transcriptional regulator, proline utilization regulon repressor / proline dehydrogenase / delta 1-pyrroline-5-carboxylate dehydrogenase: putA.
L-Alanine <=> Pyruvate. L-Alanine + 2-Oxoglutarate <=> Pyruvate + L-Glutamate (R00258, EC 2.6.1.2). Catalysed by alanine-synthesizing transaminase: E1742_08710.
Pyruvate => L-Alanine. L-Alanine + NAD+ + H2O <=> Pyruvate + Ammonia + NADH + H+ (R00396, EC 1.4.1.1). Catalysed by alanine dehydrogenase: ald (E1742_21510).
L-Alanine => Pyruvate. L-Alanine + Glyoxylate <=> Pyruvate + Glycine (R00369, EC 2.6.1.44). Catalysed by alanine-glyoxylate transaminase / serine-glyoxylate transaminase / serine-pyruvate transaminase: E1742_24875.
L-Aspartate => Oxaloacetate. L-Aspartate + H2O + Oxygen <=> Oxaloacetate + Ammonia + Hydrogen peroxide (R00357, EC 1.4.3.16). Catalysed by L-aspartate oxidase: nadB (E1742_03055).
L-Asparagine => L-Aspartate. L-Asparagine + H2O <=> L-Aspartate + Ammonia (R00485, EC 3.5.1.1). Catalysed by L-asparaginase: E1742_17180; L-asparaginase / beta-aspartyl-peptidase: E1742_03420.
L-Aspartate <=> L-Asparagine. ATP + L-Aspartate + L-Glutamine + H2O <=> AMP + Diphosphate + L-Asparagine + L-Glutamate (R00578, EC 6.3.5.4). Catalysed by asparagine synthase (glutamine-hydrolysing): E1742_15045, E1742_15155.
L-Aspartate => N6-(1,2-Dicarboxyethyl)-AMP. GTP + IMP + L-Aspartate <=> GDP + Orthophosphate + N6-(1,2-Dicarboxyethyl)-AMP (R01135, EC 6.3.4.4). Catalysed by adenylosuccinate synthase: E1742_08180.
N6-(1,2-Dicarboxyethyl)-AMP => Fumarate. N6-(1,2-Dicarboxyethyl)-AMP <=> Fumarate + AMP (R01083, EC 4.3.2.2). Catalysed by adenylosuccinate lyase: purB (E1742_14365).
L-Aspartate => N-Carbamoyl-L-aspartate. Carbamoyl phosphate + L-Aspartate <=> Orthophosphate + N-Carbamoyl-L-aspartate (R01397, EC 2.1.3.2). Catalysed by aspartate carbamoyltransferase catalytic subunit: E1742_12100.
L-Aspartate => N-(L-Arginino)succinate. ATP + L-Citrulline + L-Aspartate <=> AMP + Diphosphate + N-(L-Arginino)succinate (R01954, EC 6.3.4.5). Catalysed by argininosuccinate synthase: E1742_23970.
N-(L-Arginino)succinate => Fumarate. N-(L-Arginino)succinate <=> Fumarate + L-Arginine (R01086, EC 4.3.2.1). Catalysed by argininosuccinate lyase: argH (E1742_12615).

[Compounds on the reference map, across all species]
Ammonia; Pyruvate; L-Glutamate; 2-Oxoglutarate; Oxaloacetate; L-Alanine; Succinate; L-Aspartate; L-Glutamine; Fumarate; L-Asparagine; Citrate; Carbamoyl phosphate; Succinate semialdehyde; 4-Aminobutanoate; D-Glucosamine 6-phosphate; D-Aspartate; N-Carbamoyl-L-aspartate; 2-Oxoglutaramate; N-Acetyl-L-aspartate; 2-Oxosuccinamate; 5-Phosphoribosylamine; N-(L-Arginino)succinate; N6-(1,2-Dicarboxyethyl)-AMP; (S)-1-Pyrroline-5-carboxylate; N-Acetylaspartylglutamate; beta-Citryl-L-glutamate; N-Acetylaspartylglutamylglutamate

[Related pathways]
Glycolysis / Gluconeogenesis; Citrate cycle (TCA cycle); Arginine biosynthesis; Purine metabolism; Pyrimidine metabolism; Glycine, serine and threonine metabolism; Monobactam biosynthesis; Lysine biosynthesis; Arginine and proline metabolism; Histidine metabolism; beta-Alanine metabolism; Cyanoamino acid metabolism; D-Amino acid metabolism; Glutathione metabolism; Amino sugar and nucleotide sugar metabolism; Pyruvate metabolism; Glyoxylate and dicarboxylate metabolism; Butanoate metabolism; C5-Branched dibasic acid metabolism; Nicotinate and nicotinamide metabolism; Pantothenate and CoA biosynthesis; Porphyrin metabolism; Nitrogen metabolism
